Glycolysis in Cesiribacter andamanensis AMV16

Class: Carbohydrate degradation. Proteins placed by automatic annotation (unreviewed entries).

Sub-pathway: D-glyceraldehyde 3-phosphate and glycerone phosphate from D-glucose
Step 2 of 4: glucose-6-phosphate isomerase (EC 5.3.1.9). Genes: pgi_2 (ADICEAN_02490, M7N144)
  alpha-D-glucose 6-phosphate = beta-D-fructose 6-phosphate [RHEA:11816]
Step 3 of 4: 6-phosphofructokinase (EC 2.7.1.11). Genes: pfkA (ADICEAN_01680, M7N7H2)
  beta-D-fructose 6-phosphate + ATP = beta-D-fructose 1,6-bisphosphate + ADP + H(+) [RHEA:16109]
Step 4 of 4: fructose-bisphosphate aldolase (EC 4.1.2.13). Genes: fba (ADICEAN_02990, M7MZN5)
  beta-D-fructose 1,6-bisphosphate = D-glyceraldehyde 3-phosphate + dihydroxyacetone phosphate [RHEA:14729]

Sub-pathway: D-glyceraldehyde 3-phosphate from glycerone phosphate
Step 1 of 1: triose-phosphate isomerase (EC 5.3.1.1). Genes: tpiA (ADICEAN_01245, M7N4Q4)
  D-glyceraldehyde 3-phosphate = dihydroxyacetone phosphate [RHEA:18585]

Sub-pathway: pyruvate from D-glyceraldehyde 3-phosphate
Step 2 of 5: phosphoglycerate kinase (EC 2.7.2.3). Genes: pgk (ADICEAN_00229, M7NBJ0)
  (2R)-3-phosphoglycerate + ATP = (2R)-3-phospho-glyceroyl phosphate + ADP [RHEA:14801]
Step 3 of 5: phosphoglycerate mutase (2,3-diphosphoglycerate-dependent) (EC 5.4.2.11); phosphoglycerate mutase (2,3-diphosphoglycerate-independent) (EC 5.4.2.12). Genes: gpmI (ADICEAN_00156, M7P2B8)
  (2R)-2-phosphoglycerate = (2R)-3-phosphoglycerate [RHEA:15901]
Step 4 of 5: phosphopyruvate hydratase (EC 4.2.1.11). Genes: eno (ADICEAN_00762, M7N9S4)
  (2R)-2-phosphoglycerate = phosphoenolpyruvate + H2O [RHEA:10164]
Step 5 of 5: pyruvate kinase (EC 2.7.1.40). Genes: pyk (ADICEAN_01776, M7N6Z4)
  pyruvate + ATP = phosphoenolpyruvate + ADP + H(+) [RHEA:18157]
